A KEGG organism pathway
Organism: Sellimonas caecigallum (Prokaryotes > Bacteria > Clostridia > Sellimonas)
Projected from a reference pathway through KEGG orthologs, so not all of it need apply to this organism.
Only part of this genome's gene assignments is listed here.

Reaction sequence 1 (genes listed for only part of it):
Step 1: L-Aspartate => 4-Phospho-L-aspartate. ATP + L-Aspartate <=> ADP + 4-Phospho-L-aspartate (R00480, EC 2.7.2.4). Catalysed by aspartate kinase: ACI3DM_12695.
Step 2: 4-Phospho-L-aspartate => L-Aspartate 4-semialdehyde. L-Aspartate 4-semialdehyde + Orthophosphate + NADP+ <=> 4-Phospho-L-aspartate + NADPH + H+ (R02291, EC 1.2.1.11). Catalysed by aspartate-semialdehyde dehydrogenase: asd (ACI3DM_11350).
Step 3: L-Aspartate 4-semialdehyde => (2S,4S)-4-Hydroxy-2,3,4,5-tetrahydrodipicolinate. Reaction R10147.
Step 4: (2S,4S)-4-Hydroxy-2,3,4,5-tetrahydrodipicolinate => 2,3,4,5-Tetrahydrodipicolinate. 2,3,4,5-Tetrahydrodipicolinate + NAD+ + H2O <=> (2S,4S)-4-Hydroxy-2,3,4,5-tetrahydrodipicolinate + NADH + H+ (R04198, EC 1.17.1.8). Catalysed by 4-hydroxy-tetrahydrodipicolinate reductase: dapB (ACI3DM_09725). Alternatively: 2,3,4,5-Tetrahydrodipicolinate + NADP+ + H2O <=> (2S,4S)-4-Hydroxy-2,3,4,5-tetrahydrodipicolinate + NADPH + H+ (R04199, EC 1.17.1.8). Catalysed by 4-hydroxy-tetrahydrodipicolinate reductase: dapB.
Step 5: 2,3,4,5-Tetrahydrodipicolinate <=> LL-2,6-Diaminoheptanedioate. Reaction R07613.
Step 6: LL-2,6-Diaminoheptanedioate <=> meso-2,6-Diaminoheptanedioate (R02735, EC 5.1.1.7). Catalysed by diaminopimelate epimerase: dapF (ACI3DM_02970).
Step 7: meso-2,6-Diaminoheptanedioate => L-Lysine. meso-2,6-Diaminoheptanedioate <=> L-Lysine + CO2 (R00451, EC 4.1.1.20). Catalysed by diaminopimelate decarboxylase: ACI3DM_11525.

Further reactions:
  N-Succinyl-LL-2,6-diaminoheptanedioate => LL-2,6-Diaminoheptanedioate. N-Succinyl-LL-2,6-diaminoheptanedioate + H2O <=> Succinate + LL-2,6-Diaminoheptanedioate (R02734, EC 3.5.1.18). Catalysed by succinyl-diaminopimelate desuccinylase: pepV (ACI3DM_07915).
  meso-2,6-Diaminoheptanedioate => UDP-N-acetylmuramoyl-L-alanyl-gamma-D-glutamyl-meso-2,6-diaminopimelate. ATP + UDP-N-acetylmuramoyl-L-alanyl-D-glutamate + meso-2,6-Diaminoheptanedioate <=> ADP + Orthophosphate + UDP-N-acetylmuramoyl-L-alanyl-gamma-D-glutamyl-meso-2,6-diaminopimelate (R02788, EC 6.3.2.13). Catalysed by UDP-N-acetylmuramoyl-L-alanyl-D-glutamate--2,6-diaminopimelate ligase: ACI3DM_02675.
  UDP-N-acetylmuramoyl-L-alanyl-gamma-D-glutamyl-meso-2,6-diaminopimelate => UDP-N-acetylmuramoyl-L-alanyl-D-glutamyl-6-carboxy-L-lysyl-D-alanyl-D-alanine. ATP + UDP-N-acetylmuramoyl-L-alanyl-gamma-D-glutamyl-meso-2,6-diaminopimelate + D-Alanyl-D-alanine <=> ADP + Orthophosphate + UDP-N-acetylmuramoyl-L-alanyl-D-glutamyl-6-carboxy-L-lysyl-D-alanyl-D-alanine (R04617, EC 6.3.2.10). Catalysed by UDP-N-acetylmuramoyl-tripeptide--D-alanyl-D-alanine ligase: murF (ACI3DM_04075).

Name of this pathway: Lysine biosynthesis - Sellimonas caecigallum
KEGG pathway scag00300
Class: Metabolism > Amino acid metabolism

Modules complete in this genome:
  Lysine biosynthesis, DAP aminotransferase pathway, aspartate => lysine (M00527)
